AGORA2 Ruminococcus gnavus ATCC 29149: Urea cycle
Organism: Ruminococcus gnavus ATCC 29149
7 reactions and 9 genes.

1. N-acetylglutamate synthase, EC 2.3.1.1
   Acetyl-CoA + L-glutamate -> N-acetyl-L-glutamate(2-) + CoA + H+  (cytosol)
   Genes: 411470.6.2074_19_1.peg or 411470.6.2074_19_1.peg or 411470.6.2075_19_1.peg or 411470.6.2075_19_1.peg or 411470.6.2076_2.peg

2. Acetylornithine deacetylase, reversible, EC 3.5.1.14, 3.5.1.16
   N(2)-acetyl-L-ornithine + H2O <-> Acetate + Ornithine  (cytosol)
   Genes: 411470.6.2072_8.peg

3. ornithine carbamoyltransferase, EC 2.1.3.3
   Carbamoyl phosphate + Ornithine <-> L-citrulline + H+ + phosphate  (cytosol)
   Genes: 411470.6.1880_21.peg or 411470.6.2441_21.peg

4. Ornithine Decarboxylase, EC 4.1.1.17
   H+ + Ornithine -> CO2 + Putrescine  (cytosol)
   Genes: 411470.6.peg.3322

5. Spermidine Synthase, EC 2.5.1.16
   S-Adenosylmethioninamine + Putrescine -> 5-Methylthioadenosine + H+ + Spermidine  (cytosol)
   Genes: 411470.6.peg.3347

6. N-acetyl-g-glutamyl-phosphate reductase, EC 1.2.1.38
   2-acetamido-5-oxopentanoate + NADP+ + phosphate <-> N-acetyl-L-gamma-glutamyl phosphate(3-) + H+ + NADPH  (cytosol)
   Genes: 411470.6.2073_5.peg

7. L-Glutamate 5-Semialdehyde Dehydratase (Spontaneous)
   L-Glutamate 5-semialdehyde -> 1-Pyrroline-5-carboxylate + H2O + H+  (cytosol)

Genes: 411470.6.2074_19_1.peg, 411470.6.2075_19_1.peg, 411470.6.2076_2.peg, 411470.6.2072_8.peg, 411470.6.2073_5.peg, 411470.6.1880_21.peg, 411470.6.2441_21.peg, 411470.6.peg.3322, 411470.6.peg.3347